Protein homeostasis > proteolysis > metallopeptidase activities > aminopeptidase activities > M1-class aminopeptidase activities
Glycine max, MapMan bin assignment (MapMan store resource 533)

Identifier: 19.4.5.6.4
Parent bin: Protein homeostasis > proteolysis > metallopeptidase activities > aminopeptidase activities
Child terms with annotated genes: Protein homeostasis > proteolysis > metallopeptidase activities > aminopeptidase activities > M1-class aminopeptidase activities > leucyl aminopeptidase (1); Protein homeostasis > proteolysis > metallopeptidase activities > aminopeptidase activities > M1-class aminopeptidase activities > broad substrate-specificity aminopeptidase (MPA1) (2); Protein homeostasis > proteolysis > metallopeptidase activities > aminopeptidase activities > M1-class aminopeptidase activities > aminopeptidase (APM1) (4)

Protein homeostasis > proteolysis > metallopeptidase activities > aminopeptidase activities > M1-class aminopeptidase activities > leucyl aminopeptidase (1):
- LOC100807911 (leucine aminopeptidase)

Protein homeostasis > proteolysis > metallopeptidase activities > aminopeptidase activities > M1-class aminopeptidase activities > broad substrate-specificity aminopeptidase (MPA1) (2):
LOC100803548, LOC100775476

Protein homeostasis > proteolysis > metallopeptidase activities > aminopeptidase activities > M1-class aminopeptidase activities > aminopeptidase (APM1) (4):
- glyma.07g035100
- glyma.16g140100
- LOC100798014 (aminopeptidase M1)
- LOC100811437 (aminopeptidase M1)
